One subsystem of EMBL GEMs Hyphomonas adhaerens MHS 3, a genome-scale metabolic model of Hyphomonas adhaerens MHS 3: 15 reactions and 20 genes.
The model file names no subsystems; reactions are grouped by the subsystem or pathway that their identifiers have in BiGG, VMH, KEGG or MetaCyc, so a group may be only a fragment of its pathway.

- D-Glycerate 2-phosphate <=> H2O + Phosphoenolpyruvate in the cytosol. Enolase (EC 4.2.1.11), encoded by WP_035572416.1.
- ADP + H+ + Phosphoenolpyruvate => ATP + Pyruvate in the cytosol. Pyruvate kinase (EC 2.7.1.40), encoded by WP_035571116.1 or WP_035571283.1.
- D-Fructose 1,6-bisphosphate <=> Dihydroxyacetone phosphate + Glyceraldehyde 3-phosphate in the cytosol. Fructose-bisphosphate aldolase (EC 4.1.2.13), encoded by WP_035569874.1.
- Dihydroxyacetone phosphate <=> Glyceraldehyde 3-phosphate in the cytosol. Triose-phosphate isomerase (EC 5.3.1.1), encoded by WP_035569873.1 or WP_035572496.1.
- Glyceraldehyde 3-phosphate + NAD+ + Phosphate <=> 3-Phospho-D-glyceroyl phosphate + H+ + NADH in the cytosol. Glyceraldehyde-3-phosphate dehydrogenase (EC 1.2.1.59), encoded by WP_035569871.1.
- 3-Phospho-D-glycerate + ATP <=> 3-Phospho-D-glyceroyl phosphate + ADP in the cytosol. Phosphoglycerate kinase (EC 2.7.2.3), encoded by WP_035569873.1.
- D-Fructose 1,6-bisphosphate + H2O => D-Fructose 6-phosphate + Phosphate in the cytosol. Fructose-bisphosphatase (EC 3.1.3.11), encoded by WP_035573847.1 or WP_051596005.1.
- D-Glucose 6-phosphate <=> D-Fructose 6-phosphate in the cytosol. Glucose-6-phosphate isomerase (EC 5.3.1.9), encoded by WP_035571307.1.
- NAD+ + Dihydrolipolprotein => H+ + NADH + Lipoylprotein in the cytosol. Glycine-cleavage complex (EC 1.8.1.4), encoded by WP_035569755.1 or (WP_035569755.1 and WP_035573338.1 and WP_035573340.1 and WP_035573342.1).
- ATP + D-Glucose => ADP + D-Glucose 6-phosphate + H+ in the cytosol. Hexokinase (D-glucose:ATP) (EC 2.7.1.2), encoded by WP_035572214.1.
- GTP + Oxaloacetate => CO2 + GDP + Phosphoenolpyruvate in the cytosol. PEPCK re (EC 4.1.1.32), encoded by WP_035568550.1.
- D-Glycerate 2-phosphate <=> 3-Phospho-D-glycerate in the cytosol. Phosphoglycerate mutase (EC 5.4.2.12), encoded by WP_035568653.1 or WP_035569604.1.
- Glycogen + Phosphate => D-Glucose 1-phosphate in the cytosol. Glycogen phosphorylase, no gene assigned.
- ATP + D-Glucose 1-phosphate + H+ => ADPglucose + Diphosphate in the cytosol. Glucose-1-phosphate adenylyltransferase (EC 2.7.7.27), encoded by WP_035572953.1.
- ADPglucose => ADP + Glycogen + H+ in the cytosol. Glycogen synthase (ADPGlc) (EC 2.4.1.21), encoded by WP_035569968.1.

Genes: WP_035572416.1, WP_035569874.1, WP_035573847.1, WP_051596005.1, WP_035569871.1, WP_035569755.1, WP_035573338.1, WP_035573340.1, WP_035573342.1, WP_035569968.1, WP_035572953.1, WP_035572214.1, WP_035568550.1, WP_035571307.1, WP_035569873.1, WP_035568653.1, WP_035569604.1, WP_035571116.1, WP_035571283.1, WP_035572496.1

Subsystem: Glycolysis / Gluconeogenesis